L-homocysteine biosynthesis in Thioploca ingrica

Class: Amino-acid biosynthesis. Proteins placed by automatic annotation (unreviewed entries).

Sub-pathway: L-homocysteine from S-adenosyl-L-homocysteine
Step 1 of 1: adenosylhomocysteinase (EC 3.13.2.1). Genes: ahcY (THII_2911, A0A090AG83)
  S-adenosyl-L-homocysteine + H2O = L-homocysteine + adenosine [RHEA:21708]
